Lactobacillus_kitasatonis_MAG_01_testmultiplegenomes (TheMEMOLab/SalmonMicrobialGenomeAtlas_SMGA): Cysteine and methionine metabolism
Organism: Lactobacillus kitasatonis
8 reactions and 11 genes.
The model file names no subsystems; reactions are grouped by the subsystem or pathway that their identifiers have in BiGG, VMH, KEGG or MetaCyc, so a group may be only a fragment of its pathway.

- O-Acetyl-L-serine + Hydrogen sulfide → Acetate + L-Cysteine in the cytosol. O3 acetyl L serine hydrogen sulfide 2 amino 2 carboxyethyltransferase (EC 2.5.1.47, 2.5.1.65), encoded by Lactobacillus_kitasatonis_MAG_01__testmultiplegenomes.RAST.CDS.738 or Lactobacillus_kitasatonis_MAG_01__testmultiplegenomes.RAST.CDS.1622.
- 2-Oxoglutarate + L-Cysteine ⇌ L-Glutamate + Mercaptopyruvate in the cytosol. L Cysteine 2 oxoglutarate aminotransferase (EC 2.6.1.1, 2.6.1.3), encoded by Lactobacillus_kitasatonis_MAG_01__testmultiplegenomes.RAST.CDS.1149 or Lactobacillus_kitasatonis_MAG_01__testmultiplegenomes.RAST.CDS.1515.
- H2O + 5-Methylthioadenosine ⇌ Adenine + 5-Methylthio-D-ribose in the cytosol. Methylthioadenosine methylthioribohydrolase (EC 3.2.2.16, 3.2.2.9), encoded by Lactobacillus_kitasatonis_MAG_01__testmultiplegenomes.RAST.CDS.1397 and Lactobacillus_kitasatonis_MAG_01__testmultiplegenomes.RAST.CDS.1397.
- H2O + S-Adenosyl-L-homocysteine ⇌ S-Ribosyl-L-homocysteine + Adenine in the cytosol. S Adenosyl L homocysteine homocysteinylribohydrolase (EC 3.2.2.9), encoded by Lactobacillus_kitasatonis_MAG_01__testmultiplegenomes.RAST.CDS.1397.
- Succinyl-CoA + L-Homoserine → Coenzyme A + O-Succinyl-L-homoserine in the cytosol. Succinyl CoA L homoserine O succinyltransferase (EC 2.3.1.46), encoded by Lactobacillus_kitasatonis_MAG_01__testmultiplegenomes.RAST.CDS.1620 or Lactobacillus_kitasatonis_MAG_01__testmultiplegenomes.RAST.CDS.1621.
- ATP + H2O + L-Methionine → H+ + Phosphate + Diphosphate + S-Adenosyl-L-methionine in the cytosol. ATP L methionine S adenosyltransferase (EC 2.5.1.6), encoded by Lactobacillus_kitasatonis_MAG_01__testmultiplegenomes.RAST.CDS.1004.
- S-Adenosyl-L-methionine + L-Homocysteine → H+ + L-Methionine + S-Adenosyl-L-homocysteine in the cytosol. S Adenosyl L methionine L homocysteine S methyltransferase (EC 2.1.1.10), encoded by Lactobacillus_kitasatonis_MAG_01__testmultiplegenomes.RAST.CDS.171.
- H2O + L-Methionine + Oxidized thioredoxin ⇌ Reduced thioredoxin + L-Methionine Sulfoxide in the cytosol. L methionine oxidized thioredoxin S oxidoreductase (EC 1.8.4.13, 1.8.4.14), encoded by Lactobacillus_kitasatonis_MAG_01__testmultiplegenomes.RAST.CDS.28 or Lactobacillus_kitasatonis_MAG_01__testmultiplegenomes.RAST.CDS.2185.

Genes: Lactobacillus_kitasatonis_MAG_01__testmultiplegenomes.RAST.CDS.1004, Lactobacillus_kitasatonis_MAG_01__testmultiplegenomes.RAST.CDS.1397, Lactobacillus_kitasatonis_MAG_01__testmultiplegenomes.RAST.CDS.171, Lactobacillus_kitasatonis_MAG_01__testmultiplegenomes.RAST.CDS.1149, Lactobacillus_kitasatonis_MAG_01__testmultiplegenomes.RAST.CDS.1515, Lactobacillus_kitasatonis_MAG_01__testmultiplegenomes.RAST.CDS.738, Lactobacillus_kitasatonis_MAG_01__testmultiplegenomes.RAST.CDS.1622, Lactobacillus_kitasatonis_MAG_01__testmultiplegenomes.RAST.CDS.1620, Lactobacillus_kitasatonis_MAG_01__testmultiplegenomes.RAST.CDS.1621, Lactobacillus_kitasatonis_MAG_01__testmultiplegenomes.RAST.CDS.28, Lactobacillus_kitasatonis_MAG_01__testmultiplegenomes.RAST.CDS.2185